23S rRNA modification in Acidocella MX-AZ03

Genome GCF_027626035.1 (Alphaproteobacteria); 5 of 12 orthologous groups present.

- RlmE, 23S rRNA U2552 (ribose-2'-O)-methylase RlmE/FtsJ (COG0293; EC 2.1.1.166): GT370_RS05885 (WP_008492707.1, 224 aa)
- RlmH, 23S rRNA pseudoU1915 N3-methylase RlmH (COG1576; EC 2.1.1.177): GT370_RS06825 (WP_008492537.1, 152 aa)
- RlmJ, 23S rRNA A2030 N6-methylase RlmJ (COG2961; EC 2.1.1.266): GT370_RS09325 (WP_008492046.1, 270 aa)
- RlmN, 23S rRNA A2503 and tRNA A37 adenine C2-methylase RlmN (COG0820; EC 2.1.1.192): GT370_RS05680 (WP_039884701.1, 389 aa)
- RluA, 23S rRNA- or tRNA-specific pseudouridine synthase RluA (COG0564; EC 5.4.99.28;EC 5.4.99.29): GT370_RS01295 (WP_008493630.1, 210 aa), GT370_RS07985 (WP_008492315.1, 327 aa)
Not found in this genome: RlmF (COG3129), RlmK (COG1092), RlmL (COG0116), RlmM (COG2933), RlhA (COG0826), MrnC (COG1939), YhaM (COG3481)
